Pathway: Chlorocyclohexane and chlorobenzene degradation - Streptomyces liliifuscus
KEGG pathway slf00361
Organism: Streptomyces liliifuscus (Prokaryotes > Bacteria > Actinomycetota > Streptomyces)
Derived from the reference map by orthology, which does not show that the pathway is active here.
Class: Metabolism > Xenobiotics biodegradation and metabolism

Reactions:
* 2-Chloromaleylacetate => 2-Maleylacetate. 2-Chloromaleylacetate + NADH <=> 2-Maleylacetate + NAD+ + Cl- (R05355, EC 1.3.1.32). Catalysed by maleylacetate reductase: JEQ17_02160, JEQ17_08025.
* Benzene-1,2,4-triol => 2-Maleylacetate. Benzene-1,2,4-triol + Oxygen <=> 2-Maleylacetate (R03891, EC 1.13.11.37). Catalysed by hydroxyquinol 1,2-dioxygenase: JEQ17_02165, JEQ17_08030.
* 2,5-Dichloro-carboxymethylenebut-2-en-4-olide => 2,5-Dichloro-4-oxohex-2-enedioate. 2,5-Dichloro-carboxymethylenebut-2-en-4-olide + H2O <=> 2,5-Dichloro-4-oxohex-2-enedioate (R06835, EC 3.1.1.45). Catalysed by carboxymethylenebutenolidase: JEQ17_44655, JEQ17_02110, JEQ17_11000.
* 2,5-Dichloro-4-oxohex-2-enedioate => 2-Chloro-3-oxoadipate. 2,5-Dichloro-4-oxohex-2-enedioate + 2 NADH + 2 H+ <=> 2-Chloro-3-oxoadipate + Hydrochloric acid + 2 NAD+ (R06848, EC 1.3.1.32). Catalysed by maleylacetate reductase: JEQ17_02160, JEQ17_08025.
* Chloroacetic acid => Glycolate. Chloroacetic acid + H2O <=> Glycolate + Hydrochloric acid (R05287, EC 3.8.1.2, 3.8.1.3). Catalysed by 2-haloacid dehalogenase: JEQ17_46845, JEQ17_05505; haloacetate dehalogenase: JEQ17_24265.
* cis-2-Chloro-4-carboxymethylenebut-2-en-1,4-olide => 2-Chloromaleylacetate. cis-2-Chloro-4-carboxymethylenebut-2-en-1,4-olide + H2O <=> 2-Chloromaleylacetate (R05511, EC 3.1.1.45). Catalysed by carboxymethylenebutenolidase: JEQ17_44655, JEQ17_02110, JEQ17_11000.
* trans-4-Carboxymethylenebut-2-en-4-olide => 2-Maleylacetate. trans-4-Carboxymethylenebut-2-en-4-olide + H2O <=> 2-Maleylacetate (R06838, EC 3.1.1.45). Catalysed by carboxymethylenebutenolidase: JEQ17_44655, JEQ17_02110, JEQ17_11000.
* 2,4-Dichlorophenol => 3,5-Dichlorocatechol. 2,4-Dichlorophenol + Oxygen + NADPH + H+ <=> 3,5-Dichlorocatechol + NADP+ + H2O (R03997, EC 1.14.13.20). Catalysed by 2,4-dichlorophenol 6-monooxygenase: JEQ17_02155, JEQ17_08035.
* 4-Chlorophenol => 4-Chlorocatechol. 4-Chlorophenol + Oxygen + NADPH + H+ <=> 4-Chlorocatechol + NADP+ + H2O (R05441, EC 1.14.13.20). Catalysed by 2,4-dichlorophenol 6-monooxygenase: JEQ17_02155, JEQ17_08035.
* cis-4-Carboxymethylenebut-2-en-4-olide => 2-Maleylacetate. cis-4-Carboxymethylenebut-2-en-4-olide + H2O <=> 2-Maleylacetate (R03893, EC 3.1.1.45). Catalysed by carboxymethylenebutenolidase: JEQ17_44655, JEQ17_02110, JEQ17_11000.
* 3-Chloro-cis,cis-muconate => Protoanemonin. 3-Chloro-cis,cis-muconate <=> Protoanemonin + Hydrochloric acid + CO2 (R05390, EC 5.5.1.1). Catalysed by muconate cycloisomerase: JEQ17_46895.
* Protoanemonin => cis-Acetylacrylate. Protoanemonin + H2O <=> cis-Acetylacrylate (R05510, EC 3.1.1.45). Catalysed by carboxymethylenebutenolidase: JEQ17_44655, JEQ17_02110, JEQ17_11000.
* 2,3,5-Trichlorodienelactone => 2,3,5-Trichloromaleylacetate. 2,3,5-Trichlorodienelactone + H2O <=> 2,3,5-Trichloromaleylacetate (R09136, EC 3.1.1.45). Catalysed by carboxymethylenebutenolidase: JEQ17_44655, JEQ17_02110, JEQ17_11000.
* 2,3,5-Trichloromaleylacetate => 2,4-Dichloro-3-oxoadipate. 2,3,5-Trichloromaleylacetate + 2 NADH + 2 H+ <=> 2,4-Dichloro-3-oxoadipate + 2 NAD+ + Hydrochloric acid (R09137, EC 1.3.1.32). Catalysed by maleylacetate reductase: JEQ17_02160, JEQ17_08025.
* 2,3,5-Trichloromaleylacetate => 2,4-Dichloro-3-oxoadipate. 2,3,5-Trichloromaleylacetate + 2 NADPH + 2 H+ <=> 2,4-Dichloro-3-oxoadipate + 2 NADP+ + Hydrochloric acid (R09138, EC 1.3.1.32). Catalysed by maleylacetate reductase: JEQ17_02160, JEQ17_08025.
